A KEGG organism pathway
Organism: Faecalibacterium taiwanense (Prokaryotes > Bacteria > Clostridia > Faecalibacterium)
Derived from the reference map by orthology, which does not show that the pathway is active here.
Only part of this genome's gene assignments is listed here.

Reaction sequence 1 (genes listed for only part of it)
1. D-Glucose 1-phosphate => dTDP-glucose. dTTP + D-Glucose 1-phosphate <=> Diphosphate + dTDP-glucose (R02328, EC 2.7.7.24). Catalysed by glucose-1-phosphate thymidylyltransferase: rfbA (PXT33_011210).
2. dTDP-glucose => dTDP-4-oxo-6-deoxy-D-glucose. dTDP-glucose <=> dTDP-4-oxo-6-deoxy-D-glucose + H2O (R06513, EC 4.2.1.46). Catalysed by dTDP-glucose 4,6-dehydratase: rfbB (PXT33_011200).
3. dTDP-4-oxo-6-deoxy-D-glucose <=> dTDP-4-dehydro-beta-L-rhamnose (R06514, EC 5.1.3.13). Catalysed by dTDP-4-dehydrorhamnose 3,5-epimerase: rfbC (PXT33_002355).
4. dTDP-4-dehydro-beta-L-rhamnose => dTDP-L-rhamnose. Reaction R02777.

Further reactions
- D-Glucose 1-phosphate <=> UDP-glucose. UTP + D-Glucose 1-phosphate <=> Diphosphate + UDP-glucose (R00289, EC 2.7.7.9). Catalysed by UTP--glucose-1-phosphate uridylyltransferase: PXT33_009265.

This pathway is O-Antigen nucleotide sugar biosynthesis - Faecalibacterium taiwanense.
KEGG pathway ftk00541
Class: Metabolism > Glycan biosynthesis and metabolism

Modules complete in this genome
- dTDP-L-Rha biosynthesis, Glc-1P => dTDP-L-Rha (M00793)
